Target: Zfp958
Organism: Mus musculus (translated from human by orthology)
Evidence: text mining, prediction, high-throughput screens or automatic expansion of pathway diagrams; not curated as such by hand
Identifier: F6R9A8

Text-mined or predicted regulation:
1. Transcription factors without a cited paper, each regulates transcription of Zfp958: Cebpa [HOCOMOCO, PAZAR, DoRothEA confidence C]; Ctcf, Egr1, Ets1, Fos, Hnf4a, Prdm14, Sox2, Tfap2c [PAZAR, DoRothEA confidence D]